Phosphatidylglycerol biosynthesis in Faecalicatena contorta

Class: Phospholipid metabolism. Proteins placed by automatic annotation (unreviewed entries).

Sub-pathway: phosphatidylglycerol from CDP-diacylglycerol
Step 1 of 2: CDP-diacylglycerol--glycerol-3-phosphate 1-phosphatidyltransferase (EC 2.7.8.5). Genes: SAMN05216529_101162 (A0A316A5B4)
  a CDP-1,2-diacyl-sn-glycerol + sn-glycerol 3-phosphate = a 1,2-diacyl-sn-glycero-3-phospho-(1'-sn-glycero-3'-phosphate) + CMP + H(+) [RHEA:12593]

Not placed at a step:
Other members. Genes: SAMN05216529_111138 (A0A316AFN0)
